# Butanoate metabolism - Methylophilus sp. TWE2
KEGG pathway meu00650
Organism: Methylophilus sp. TWE2 (Prokaryotes > Bacteria > Betaproteobacteria > Methylophilus)
The steps and any description are KEGG's general ones. This genome's genes are matched to them by orthology.
Class: Metabolism > Carbohydrate metabolism

Reactions:
- Succinate <=> Fumarate. Quinone + Succinate <=> Hydroquinone + Fumarate (R02164, EC 1.3.5.1). Catalysed by succinate dehydrogenase flavoprotein subunit: ACJ67_09120; succinate dehydrogenase iron-sulfur subunit: sdhB (ACJ67_09115); succinate dehydrogenase cytochrome b subunit: ACJ67_09130; succinate dehydrogenase membrane anchor subunit: ACJ67_09125.
- Pyruvate => (S)-2-Acetolactate. (S)-2-Acetolactate + CO2 <=> 2 Pyruvate (R00226, EC 2.2.1.6). Catalysed by acetolactate synthase I/II/III large subunit: ACJ67_12270; acetolactate synthase I/III small subunit: ACJ67_12275.
